# RNA biosynthesis > RNA polymerase II-dependent transcription > transcription initiation > TFIIf basal transcription factor heterodimer > subunit alpha

Organism: Triticum turgidum
Source: MapMan bin assignment (PLAZA 5.0)

Genes assigned to this bin (4):
TRITD1Av1G083270, TRITD1Bv1G082800, TRITD4Av1G035140, TRITD4Bv1G135080

Identifier: 15.3.3.4.1
Parent bin: RNA biosynthesis > RNA polymerase II-dependent transcription > transcription initiation > TFIIf basal transcription factor heterodimer
